Organism: Homo sapiens
Evidence: text mining, prediction, high-throughput screens or automatic expansion of pathway diagrams; not curated as such by hand

Text-mined or predicted regulation:
- Transcription factors without a cited paper, each regulates transcription of [this gene product]: EGR1 [PAZAR, DoRothEA confidence D]

Intercellular roles and location: ecm, extracellular, ligand, secreted

Target: NPB
Identifier: Q8NG41
Protein name: Neuropeptide B